Phosphatidylglycerol biosynthesis in Galleria mellonella

Class: Phospholipid metabolism. Proteins placed by automatic annotation (unreviewed entries).

Sub-pathway: phosphatidylglycerol from CDP-diacylglycerol
Step 1 of 2: CDP-diacylglycerol--glycerol-3-phosphate 1-phosphatidyltransferase (EC 2.7.8.5). Genes: LOC113512175 (A0A6J1WLE3)
  a CDP-1,2-diacyl-sn-glycerol + sn-glycerol 3-phosphate = a 1,2-diacyl-sn-glycero-3-phospho-(1'-sn-glycero-3'-phosphate) + CMP + H(+) [RHEA:12593]
